Pathway: Serotonergic synapse - Macaca fascicularis (crab-eating macaque)
KEGG pathway mcf04726
Organism: Macaca fascicularis (crab-eating macaque) (Eukaryotes > Animals > Mammals > Primates)
Derived from the reference map by orthology, which does not show that the pathway is active here.
Class: Organismal Systems > Nervous system

Serotonin (5-Hydroxytryptamine, 5-HT) is a monoamine neurotransmitter that plays important roles in physiological functions such as learning and memory, emotion, sleep, pain, motor function and endocrine secretion, as well as in pathological states including abnormal mood and cognition. Once released from presynaptic axonal terminals, 5-HT binds to receptors, which have been divided into 7 subfamilies on the basis of conserved structures and signaling mechanisms. These families include the ionotropic 5-HT3 receptors and G-protein-coupled 5-HT receptors, the 5-HT1 (Gi /Go -coupled), 5-HT2(Gq-coupled), 5-HT4/6/7 (Gs-coupled) and 5-HT5 receptors. Presynaptically localized 5-HT1B receptors are thought to be the autoreceptors that suppress excess 5-HT release. 5-HT's actions are terminated by transporter- mediated reuptake into neurons, leading to catabolism by monoamine oxidase.

## Interactions and regulation (reference wiring, genes placed by orthology)
* Calcium cation activates TRPC1.
* Serotonin activates HTR2A/HTR2C/HTR2B.
* HTR2A/HTR2C/HTR2B activates GNAQ.
* GNAQ activates PLCB4 group (PLCB4, PLCB3, PLCB2, PLCB1).
* PLCB4 group activates D-myo-Inositol 1,4,5-trisphosphate.
* D-myo-Inositol 1,4,5-trisphosphate activates ITPR1/ITPR2/ITPR3.
* Serotonin activates HTR3C group (HTR3C, HTR3B, HTR3A, HTR3E), HTR4/HTR6/HTR7, HTR1B group (HTR1B, HTR1A, HTR1D, HTR1E, HTR1F) and HTR5A/102141439 [HTR5].
* HTR2A/HTR2C/HTR2B activates CACNA1C group (CACNA1C, CACNA1D, CACNA1F, CACNA1S).
* GNAQ activates PLA2G4A group (PLA2G4A, PLA2G4E, PLA2G4D, PLA2G4F, 102142596 [PLA2G4], 102143026 [PLA2G4]).
* HTR5A/102141439 [HTR5] activates GNAI2 group (GNAI2, GNAI3, GNAI1, GNAO1, GNB1, GNB2, GNB3, GNB4, GNB5, GNG2, GNG3, GNG4, GNG5, GNG7, GNG8, GNG10, GNG11, GNG12, GNG13, GNGT1, GNGT2, 102141053 [GNG5], 123568653 [GNG5], 123572350 [GNG5], 102125944 [GNG10]).
* GNAI2 group activates PLCB4 group and KCNJ3 group (KCNJ3, KCNJ6, KCNJ9, KCNJ5).
* GNAI2 group inhibits CACNA1A/CACNA1B and ADCY5.
* HTR1B group activates GNAI2 group.
* HTR4/HTR6/HTR7 activates GNAS/107126444 [GNAS].
* GNAS/107126444 [GNAS] activates ADCY5.
* Diacylglycerol activates PRKCA/PRKCB/PRKCG.
* Calcium cation activates PRKCA/PRKCB/PRKCG.
* PTGS1/PTGS2 indirectly inhibits ADCY5.
* PRKCA/PRKCB/PRKCG inhibits CASP3.
* Calcium cation indirectly activates HRAS/KRAS/NRAS and DUSP1.
* DUSP1 inhibits MAPK3/MAPK1 by dephosphorylation.
* MAPK3/MAPK1 activates PRKCA/PRKCB/PRKCG.
* HRAS/KRAS/NRAS activates ARAF/BRAF/RAF1.
* ARAF/BRAF/RAF1 activates MAP2K1.
* MAP2K1 activates MAPK3/MAPK1 by phosphorylation.
* RAPGEF3 activates 3',5'-Cyclic AMP.
* 3',5'-Cyclic AMP activates PRKACB/PRKACG/PRKACA.

## Genes
* MAOB (101925100): amine oxidase [flavin-containing] B isoform X1 [K00274; EC 1.4.3.4]
* MAOA (102146667): amine oxidase [flavin-containing] A isoform X1 [K00274; EC 1.4.3.4]
* ALOX12 (102136652): polyunsaturated fatty acid lipoxygenase ALOX12 isoform X1 [K00458; EC 1.13.11.31]
* 102137290: LOW QUALITY PROTEIN: polyunsaturated fatty acid (12S)/(13S)-lipoxygenase, epidermal-type-like [K00458, K00460; EC 1.13.11.31, 1.13.11.33]
* ALOX15 (102124513): polyunsaturated fatty acid lipoxygenase ALOX15 [K00460; EC 1.13.11.33]
* ALOX5 (102132853): polyunsaturated fatty acid 5-lipoxygenase [K00461; EC 1.13.11.34]
* TPH2 (102124167): tryptophan 5-hydroxylase 2 [K00502; EC 1.14.16.4]
* TPH1 (102145077): tryptophan 5-hydroxylase 1 [K00502; EC 1.14.16.4]
* PTGS1 (102144094): prostaglandin G/H synthase 1 isoform X1 [K00509; EC 1.14.99.1]
* DDC (102119567): aromatic-L-amino-acid decarboxylase [K01593; EC 4.1.1.28, 4.1.1.105]
* CASP3 (102144182): caspase-3 isoform X1 [K02187; EC 3.4.22.56]
* PRKCA (102135875): protein kinase C alpha type isoform X2 [K02677; EC 2.7.11.13]
* HRAS (102118744): GTPase HRas [K02833]
* HTR1B (102116001): 5-hydroxytryptamine receptor 1B [K04153]
* HTR1A (102120004): 5-hydroxytryptamine receptor 1A [K04153]
* HTR1D (102134265): 5-hydroxytryptamine receptor 1D [K04153]
* HTR1E (102139238): 5-hydroxytryptamine receptor 1E [K04153]
* HTR1F (102146631): 5-hydroxytryptamine receptor 1F [K04153]
* HTR2A (101925599): 5-hydroxytryptamine receptor 2A isoform X1 [K04157]
* HTR2C (102120602): 5-hydroxytryptamine receptor 2C isoform X1 [K04157]
* HTR2B (102123932): 5-hydroxytryptamine receptor 2B isoform X1 [K04157]
* HTR4 (102142641): 5-hydroxytryptamine receptor 4 isoform X1 [K04160]
* HTR5A (102129180): 5-hydroxytryptamine receptor 5A [K04161]
* 102141439: 5-hydroxytryptamine receptor 5B [K04161]
* HTR6 (102137033): 5-hydroxytryptamine receptor 6 [K04162]
* HTR7 (102118538): 5-hydroxytryptamine receptor 7 isoform X1 [K04163]
* CACNA1A (102130052): voltage-dependent P/Q-type calcium channel subunit alpha-1A isoform X1 [K04344]
* PRKACB (101926461): cAMP-dependent protein kinase catalytic subunit beta isoform X3 [K04345; EC 2.7.11.11]
* PRKACG (102117414): cAMP-dependent protein kinase catalytic subunit gamma [K04345; EC 2.7.11.11]
* PRKACA (102142443): cAMP-dependent protein kinase catalytic subunit alpha [K04345; EC 2.7.11.11]
* GNG12 (102126944): guanine nucleotide-binding protein G(I)/G(S)/G(O) subunit gamma-12 [K04347]
* BRAF (101866436): serine/threonine-protein kinase B-raf isoform X1 [K04365; EC 2.7.11.1]
* RAF1 (102125312): RAF proto-oncogene serine/threonine-protein kinase isoform X1 [K04366; EC 2.7.11.1]
* MAP2K1 (102141214): dual specificity mitogen-activated protein kinase kinase 1 isoform X1 [K04368; EC 2.7.12.2]
* MAPK3 (102116996): mitogen-activated protein kinase 3 isoform X1 [K04371; EC 2.7.11.24]
* MAPK1 (102145011): mitogen-activated protein kinase 1 [K04371; EC 2.7.11.24]
* APP (101926433): amyloid-beta precursor protein isoform X1 [K04520]
* GNAO1 (102131761): guanine nucleotide-binding protein G(o) subunit alpha isoform X1 [K04534]
* GNB1 (102120049): guanine nucleotide-binding protein G(I)/G(S)/G(T) subunit beta-1 [K04536]
* GNB2 (101867297): guanine nucleotide-binding protein G(I)/G(S)/G(T) subunit beta-2 [K04537]
* GNB4 (102125173): guanine nucleotide-binding protein subunit beta-4 isoform X1 [K04538]
* GNB5 (101866657): guanine nucleotide-binding protein subunit beta-5 isoform X2 [K04539]
* GNG3 (101925867): guanine nucleotide-binding protein G(I)/G(S)/G(O) subunit gamma-3 [K04540]
* GNG4 (102146209): guanine nucleotide-binding protein G(I)/G(S)/G(O) subunit gamma-4 [K04541]
* 102141053: guanine nucleotide-binding protein G(I)/G(S)/G(O) subunit gamma-5 [K04542]
* GNG5 (102145967): guanine nucleotide-binding protein G(I)/G(S)/G(O) subunit gamma-5 [K04542]
* 123568653: guanine nucleotide-binding protein G(I)/G(S)/G(O) subunit gamma-5-like [K04542]
* 123572350: LOW QUALITY PROTEIN: guanine nucleotide-binding protein G(I)/G(S)/G(O) subunit gamma-5-like [K04542]
* GNG7 (102115852): guanine nucleotide-binding protein G(I)/G(S)/G(O) subunit gamma-7 [K04543]
* GNG8 (107128232): guanine nucleotide-binding protein G(I)/G(S)/G(O) subunit gamma-8 isoform X1 [K04544]
* 102125944: guanine nucleotide-binding protein G(I)/G(S)/G(O) subunit gamma-10-like isoform X1 [K04545]
* GNG10 (107127614): guanine nucleotide-binding protein G(I)/G(S)/G(O) subunit gamma-10 [K04545]
* GNG11 (102133905): guanine nucleotide-binding protein G(I)/G(S)/G(O) subunit gamma-11 [K04546]
* GNG13 (123570590): guanine nucleotide-binding protein G(I)/G(S)/G(O) subunit gamma-13 [K04547]
* GNGT1 (102134312): guanine nucleotide-binding protein G(T) subunit gamma-T1 [K04548]
* GNGT2 (102142284): guanine nucleotide-binding protein G(I)/G(S)/G(O) subunit gamma-T2 [K04549]
* GNAI2 (101926144): guanine nucleotide-binding protein G(I) subunit alpha-2 [K04630]
* GNAI3 (102119905): guanine nucleotide-binding protein G(I) subunit alpha-3 [K04630]
* GNAI1 (102140224): guanine nucleotide-binding protein G(I) subunit alpha-1 isoform X1 [K04630]
* GNAS (102145630): guanine nucleotide-binding protein G(s) subunit alpha isoform X15 [K04632]
* 107126444: neuroendocrine secretory protein 55 [K04632]
* GNAQ (102130397): guanine nucleotide-binding protein G(q) subunit alpha isoform X1 [K04634]
* HTR3C (102122102): 5-hydroxytryptamine receptor 3C [K04819]
* HTR3B (102125645): 5-hydroxytryptamine receptor 3B [K04819]
* HTR3A (102126027): 5-hydroxytryptamine receptor 3A isoform X1 [K04819]
* HTR3E (102129273): LOW QUALITY PROTEIN: 5-hydroxytryptamine receptor 3E [K04819]
* CACNA1B (101925455): voltage-dependent N-type calcium channel subunit alpha-1B isoform X1 [K04849]
* CACNA1C (101865175): voltage-dependent L-type calcium channel subunit alpha-1C isoform X4 [K04850]
* CACNA1D (102138213): voltage-dependent L-type calcium channel subunit alpha-1D isoform X10 [K04851]
* CACNA1F (102119841): voltage-dependent L-type calcium channel subunit alpha-1F isoform X1 [K04853]
* CACNA1S (102131553): voltage-dependent L-type calcium channel subunit alpha-1S isoform X1 [K04857]
* KCND2 (101865527): potassium voltage-gated channel Shal-related subfamily D member 2 [K04892]
* KCNN2 (102135203): small conductance calcium-activated potassium channel protein 2 isoform X1 [K04943]
* ITPR1 (101865389): inositol 1,4,5-trisphosphate-gated calcium channel ITPR1 isoform X2 [K04958]
* ITPR2 (102115744): inositol 1,4,5-trisphosphate-gated calcium channel ITPR2 isoform X1 [K04959]
* ITPR3 (102116003): inositol 1,4,5-trisphosphate-gated calcium channel ITPR3 isoform X1 [K04960]
* TRPC1 (102142935): transient receptor potential cation channel subfamily C member 1 [K04964]
* KCNJ3 (102123532): G protein-activated inward rectifier potassium channel 1 isoform X1 [K04997]
* KCNJ5 (102134496): G protein-activated inward rectifier potassium channel 4 isoform X2 [K04999]
* KCNJ6 (102127724): G protein-activated inward rectifier potassium channel 2 [K05000]
* KCNJ9 (102147075): G protein-activated inward rectifier potassium channel 3 isoform X2 [K05002]
* SLC6A4 (102133349): solute carrier family 6 (neurotransmitter transporter, serotonin) member 4 [K05037]
* GABRB1 (101866597): gamma-aminobutyric acid receptor subunit beta-1 isoform X1 [K05181]
* GABRB3 (102131281): gamma-aminobutyric acid receptor subunit beta-3 isoform X1 [K05181]
* GABRB2 (102136509): gamma-aminobutyric acid receptor subunit beta-2 isoform X1 [K05181]
* PLCB4 (101925220): 1-phosphatidylinositol 4,5-bisphosphate phosphodiesterase beta-4 isoform X2 [K05858; EC 3.1.4.11]
* PLCB3 (102123165): 1-phosphatidylinositol 4,5-bisphosphate phosphodiesterase beta-3 [K05858; EC 3.1.4.11]
* PLCB2 (102136896): 1-phosphatidylinositol 4,5-bisphosphate phosphodiesterase beta-2 isoform X1 [K05858; EC 3.1.4.11]
* PLCB1 (102140615): 1-phosphatidylinositol 4,5-bisphosphate phosphodiesterase beta-1 isoform X1 [K05858; EC 3.1.4.11]
* CYP2C76 (102114994): cytochrome P450 2C3 isoform X1 [K07413; EC 1.14.14.1]
* 135965165: cytochrome P450 2C3-like isoform X1 [K07413; EC 1.14.14.1]
* CYP2J2 (102119662): cytochrome P450 2J2 isoform X1 [K07418; EC 1.14.14.1, 1.14.14.73, 1.14.14.74, 1.14.14.75]
* CYP4X1 (102125667): cytochrome P450 4X1 isoform X1 [K07428; EC 1.14.14.1]
* GNB3 (102125334): guanine nucleotide-binding protein G(I)/G(S)/G(T) subunit beta-3 isoform X2 [K07825]
* GNG2 (101925341): guanine nucleotide-binding protein G(I)/G(S)/G(O) subunit gamma-2 [K07826]
* KRAS (102131483): GTPase KRas isoform X1 [K07827]
* NRAS (102137913): GTPase NRas [K07828]
* RAPGEF3 (101865707): rap guanine nucleotide exchange factor 3 isoform X4 [K08014]
* ALOX12B (102132971): arachidonate 12-lipoxygenase (R-type) [K08021; EC 1.13.11.-]
* ALOX15B (102114788): polyunsaturated fatty acid lipoxygenase ALOX15B isoform X1 [K08022; EC 1.13.11.33, 1.13.11.-]
* ADCY5 (102135142): adenylate cyclase type 5 isoform X1 [K08045; EC 4.6.1.1]
* SLC18A2 (102119311): synaptic vesicular amine transporter [K08155]
* SLC18A1 (102131054): chromaffin granule amine transporter [K08155]
* ARAF (101925249): serine/threonine-protein kinase A-Raf isoform X2 [K08845; EC 2.7.11.1]
* PTGS2 (102143028): prostaglandin G/H synthase 2 [K11987; EC 1.14.99.1]
* 102142596: cytosolic phospholipase A2 gamma isoform X1 [K16342; EC 3.1.1.4]
* 102143026: bifunctional peptidase and (3S)-lysyl hydroxylase JMJD7 isoform X19 [K16342; EC 3.1.1.4]
* PLA2G4A (102143695): cytosolic phospholipase A2 isoform X1 [K16342; EC 3.1.1.4]
* PLA2G4E (102143812): cytosolic phospholipase A2 epsilon isoform X4 [K16342; EC 3.1.1.4]
* PLA2G4D (102144463): cytosolic phospholipase A2 delta [K16342; EC 3.1.1.4]
* PLA2G4F (102146081): cytosolic phospholipase A2 zeta isoform X1 [K16342; EC 3.1.1.4]
* CYP2D8 (102140079): cytochrome P450 2D17-like [K17712; EC 1.14.14.1]
* CYP2D6 (102143092): cytochrome P450 2D17 [K17712; EC 1.14.14.1]
* 102116849: cytochrome P450 2C20-like isoform X1 [K17718; EC 1.14.14.1]
* CYP2C8 (102117212): cytochrome P450 2C20 isoform X2 [K17718; EC 1.14.14.1]
* CYP2C93 (102119308): cytochrome P450 2C20-like isoform X3 [K17718; EC 1.14.14.1]
* CYP2C9 (102115450): cytochrome P450 2C9 isoform X1 [K17719; EC 1.14.14.51, 1.14.14.52, 1.14.14.53, 1.14.14.-]
* CYP2C19 (102147103): cytochrome P450 2C9 [K17719; EC 1.14.14.51, 1.14.14.52, 1.14.14.53, 1.14.14.-]
* CYP2C18 (102145601): cytochrome P450 2C18 isoform X1 [K17720; EC 1.14.14.1]
* PRKCB (102116992): protein kinase C beta type isoform X1 [K19662; EC 2.7.11.13]
* PRKCG (101865773): protein kinase C gamma type [K19663; EC 2.7.11.13]
* DUSP1 (102116284): dual specificity protein phosphatase 1 [K21278; EC 3.1.3.16, 3.1.3.48]
